Organism: Neptunicella marina. Proteins placed by automatic annotation (unreviewed entries).

Sub-pathway: glycine from L-threonine
Step 1 of 2: L-threonine 3-dehydrogenase (EC 1.1.1.103). Genes: tdh (H8B19_08460, A0A8J6M219)
  L-threonine + NAD(+) = (2S)-2-amino-3-oxobutanoate + NADH + H(+) [RHEA:13161]
Step 2 of 2: glycine C-acetyltransferase (EC 2.3.1.29). Genes: kbl (H8B19_08455, A0A8J6M484)
  glycine + acetyl-CoA = (2S)-2-amino-3-oxobutanoate + CoA [RHEA:20736]

Pathway: L-threonine degradation via oxydo-reductase pathway (amino-acid degradation) in Neptunicella marina.
